Clusters of the STRING functional association network
Organism: Citrus x clementina

Mixed, incl. KAT8 regulatory NSL complex subunit 2, and Periplasmic binding protein: V4RJN5_9ROSI, V4SE04_9ROSI, V4T724_9ROSI, V4T7T5_9ROSI, V4T9I1_9ROSI, V4TGH0_9ROSI, V4TRU5_9ROSI, V4TT07_9ROSI, V4UA22_9ROSI, V4UGX1_9ROSI, V4UZL3_9ROSI, V4VIN1_9ROSI, V4WAS3_9ROSI, V4WAV6_9ROSI
Mixed, incl. KAT8 regulatory NSL complex subunit 2, and VQ motif-containing protein 4/11/13/19/31/33: V4RJN5_9ROSI, V4SE04_9ROSI, V4T724_9ROSI, V4TGH0_9ROSI, V4TRU5_9ROSI, V4VIN1_9ROSI, V4WAV6_9ROSI
Mixed, incl. KAT8 regulatory NSL complex subunit 2, and Ligand-gated ion channel: V4T7T5_9ROSI, V4T9I1_9ROSI, V4TT07_9ROSI, V4UZL3_9ROSI, V4WAS3_9ROSI
Mixed, incl. Recognition of pollen, and Positive regulation of response to water deprivation: V4RJQ8_9ROSI, V4S4L8_9ROSI, V4STW9_9ROSI, V4T395_9ROSI, V4U1P2_9ROSI, V4U2E7_9ROSI, V4USA4_9ROSI, V4V163_9ROSI, V4VC38_9ROSI, V4W5E2_9ROSI
Mixed, incl. Glycosyltransferase family 28 C-terminal domain, and Putative S-adenosyl-L-methionine-dependent methyltransferase: V4RJQ8_9ROSI, V4S4L8_9ROSI, V4T395_9ROSI, V4U1P2_9ROSI, V4VC38_9ROSI
Mostly uncharacterized, incl. Fanconi anaemia nuclear complex, and DNA polymerase binding: V4RVX2_9ROSI, V4RYH0_9ROSI, V4S3I3_9ROSI, V4S5Y6_9ROSI, V4S692_9ROSI, V4S7A8_9ROSI, V4SJK2_9ROSI, V4SQL0_9ROSI, V4T1W3_9ROSI, V4T9K4_9ROSI, V4TAX7_9ROSI, V4TE10_9ROSI, V4TKB1_9ROSI, V4TR02_9ROSI, V4TRV8_9ROSI, V4TU76_9ROSI, V4TUV5_9ROSI, V4TV22_9ROSI, V4U1M6_9ROSI, V4U5Z5_9ROSI, V4U6H3_9ROSI, V4U6P4_9ROSI, V4U9A2_9ROSI, V4UQG0_9ROSI, V4UQX4_9ROSI, V4VIV2_9ROSI, V4VWX2_9ROSI, V4VZJ3_9ROSI, V4W9S6_9ROSI
Mixed, incl. Fanconi anaemia nuclear complex, and DNA polymerase binding: V4RVX2_9ROSI, V4RYH0_9ROSI, V4S3I3_9ROSI, V4S5Y6_9ROSI, V4S692_9ROSI, V4S7A8_9ROSI, V4SJK2_9ROSI, V4SQL0_9ROSI, V4T1W3_9ROSI, V4T9K4_9ROSI, V4TAX7_9ROSI, V4TE10_9ROSI, V4TKB1_9ROSI, V4TRV8_9ROSI, V4TU76_9ROSI, V4TV22_9ROSI, V4U6H3_9ROSI, V4U6P4_9ROSI, V4UQG0_9ROSI, V4VIV2_9ROSI, V4VWX2_9ROSI, V4W9S6_9ROSI
Mixed, incl. Fanconi anaemia nuclear complex, and DNA polymerase binding: V4RVX2_9ROSI, V4RYH0_9ROSI, V4S692_9ROSI, V4S7A8_9ROSI, V4SJK2_9ROSI, V4SQL0_9ROSI, V4T9K4_9ROSI, V4TAX7_9ROSI, V4TE10_9ROSI, V4TKB1_9ROSI, V4TV22_9ROSI, V4U6H3_9ROSI, V4UQG0_9ROSI, V4VIV2_9ROSI
Fanconi anaemia nuclear complex, and DNA polymerase binding: V4S692_9ROSI, V4S7A8_9ROSI, V4SQL0_9ROSI, V4T9K4_9ROSI, V4TKB1_9ROSI, V4TV22_9ROSI, V4UQG0_9ROSI
Mixed, incl. ATP-dependent protease La (LON) substrate-binding domain , and Phosphorylase superfamily: V4RYH0_9ROSI, V4SJK2_9ROSI, V4TE10_9ROSI, V4U6H3_9ROSI, V4VIV2_9ROSI
Mixed, incl. SecE superfamily, and WNT ligand biogenesis and trafficking: V4S3I3_9ROSI, V4S5Y6_9ROSI, V4T1W3_9ROSI, V4U6P4_9ROSI, V4VWX2_9ROSI
U2AF complex: V4S405_9ROSI, V4SFG6_9ROSI, V4SS46_9ROSI, V4UED2_9ROSI, V4UHX9_9ROSI, V4V979_9ROSI
Mixed, incl. Plus-end-directed microtubule motor activity, and Alpha-Amylase Inhibitors (AAI), Lipid Transfer (LT) and Seed Storage (SS) Protein: V4TR02_9ROSI, V4TUV5_9ROSI, V4U1M6_9ROSI, V4U5Z5_9ROSI, V4U9A2_9ROSI, V4UQX4_9ROSI, V4VZJ3_9ROSI
Mixed, incl. Eukaryotic homologues of bacterial periplasmic substrate binding proteins., and Protein of unknown function, DUF547: V4RUF2_9ROSI, V4RUQ0_9ROSI, V4SEG6_9ROSI, V4SHW6_9ROSI, V4SP72_9ROSI, V4STL1_9ROSI, V4SWV8_9ROSI, V4T2B7_9ROSI, V4T858_9ROSI, V4TL80_9ROSI, V4TMJ9_9ROSI, V4TSB9_9ROSI, V4TXD7_9ROSI, V4U032_9ROSI, V4U062_9ROSI, V4UBN3_9ROSI, V4UEK7_9ROSI, V4UGX7_9ROSI, V4UJV7_9ROSI, V4ULX6_9ROSI, V4WFM2_9ROSI
Mostly uncharacterized, incl. SH2 domain superfamily, and Histidine kinase-, DNA gyrase B-, and HSP90-like ATPase: V4RUF2_9ROSI, V4RUQ0_9ROSI, V4SEG6_9ROSI, V4SHW6_9ROSI, V4STL1_9ROSI, V4T2B7_9ROSI, V4TL80_9ROSI, V4TMJ9_9ROSI, V4TXD7_9ROSI, V4U062_9ROSI, V4WFM2_9ROSI
Mixed, incl. SH2 domain superfamily, and Histidine kinase-, DNA gyrase B-, and HSP90-like ATPase: V4RUF2_9ROSI, V4T2B7_9ROSI, V4TMJ9_9ROSI, V4TXD7_9ROSI, V4U062_9ROSI, V4WFM2_9ROSI
Mixed, incl. Domain of unknown function DUF547, and MYB-CC type transfactor, LHEQLE motif: V4RUQ0_9ROSI, V4SEG6_9ROSI, V4SHW6_9ROSI, V4STL1_9ROSI, V4TL80_9ROSI
Mixed, incl. Eukaryotic homologues of bacterial periplasmic substrate binding proteins., and Phosphoenolpyruvate carboxykinase: V4SP72_9ROSI, V4SWV8_9ROSI, V4T858_9ROSI, V4TSB9_9ROSI, V4U032_9ROSI, V4UBN3_9ROSI, V4UEK7_9ROSI, V4UGX7_9ROSI, V4UJV7_9ROSI, V4ULX6_9ROSI
Eukaryotic homologues of bacterial periplasmic substrate binding proteins., and Fasciclin-like arabinogalactan protein: V4SWV8_9ROSI, V4U032_9ROSI, V4UBN3_9ROSI, V4UGX7_9ROSI, V4ULX6_9ROSI
Mostly uncharacterized, incl. Casparian strip membrane protein domain, and Fatty-acid-binding protein 1: V4RN40_9ROSI, V4RVW8_9ROSI, V4S5Y2_9ROSI, V4S6P8_9ROSI, V4S6S0_9ROSI, V4SD70_9ROSI, V4SMD9_9ROSI, V4STH6_9ROSI, V4SVW9_9ROSI, V4SXG9_9ROSI, V4T4D7_9ROSI, V4T651_9ROSI, V4TAA7_9ROSI, V4TGL0_9ROSI, V4TQ43_9ROSI, V4TS59_9ROSI, V4TTY0_9ROSI, V4TXU1_9ROSI, V4U344_9ROSI, V4U6Q9_9ROSI, V4U7M9_9ROSI, V4UC27_9ROSI, V4UC74_9ROSI, V4UD00_9ROSI, V4UE76_9ROSI, V4UI68_9ROSI, V4UU39_9ROSI, V4V987_9ROSI, V4VE34_9ROSI, V4WDV0_9ROSI, V4WFV4_9ROSI, V4WIE3_9ROSI
Mostly uncharacterized, incl. Fatty-acid-binding protein 1, and Regulation of ATP metabolic process: V4RVW8_9ROSI, V4S5Y2_9ROSI, V4S6P8_9ROSI, V4S6S0_9ROSI, V4SD70_9ROSI, V4SVW9_9ROSI, V4T4D7_9ROSI, V4TQ43_9ROSI, V4TS59_9ROSI, V4TTY0_9ROSI, V4TXU1_9ROSI, V4U344_9ROSI, V4U6Q9_9ROSI, V4U7M9_9ROSI, V4UC74_9ROSI, V4UD00_9ROSI, V4UI68_9ROSI, V4UU39_9ROSI, V4V987_9ROSI, V4VE34_9ROSI, V4WDV0_9ROSI, V4WFV4_9ROSI, V4WIE3_9ROSI
Mostly uncharacterized, incl. Fatty-acid-binding protein 1, and Protein of unknown function DUF1666: V4RVW8_9ROSI, V4SD70_9ROSI, V4T4D7_9ROSI, V4TQ43_9ROSI, V4TS59_9ROSI, V4TXU1_9ROSI, V4U344_9ROSI, V4U6Q9_9ROSI, V4U7M9_9ROSI, V4UC74_9ROSI, V4UD00_9ROSI, V4UI68_9ROSI, V4V987_9ROSI, V4VE34_9ROSI, V4WFV4_9ROSI, V4WIE3_9ROSI
Mostly uncharacterized, incl. Fatty-acid-binding protein 1, and Protein of unknown function DUF1666: V4RVW8_9ROSI, V4SD70_9ROSI, V4T4D7_9ROSI, V4TXU1_9ROSI, V4U7M9_9ROSI, V4UC74_9ROSI, V4UI68_9ROSI, V4V987_9ROSI, V4VE34_9ROSI, V4WFV4_9ROSI, V4WIE3_9ROSI
Mixed, incl. Fatty-acid-binding protein 1, and Protein of unknown function DUF1666: V4RVW8_9ROSI, V4SD70_9ROSI, V4T4D7_9ROSI, V4UC74_9ROSI, V4UI68_9ROSI, V4VE34_9ROSI
Mixed, incl. Regulation of ATP metabolic process, and E3 ubiquitin-protein ligase RNF5/RNF185-like: V4S6P8_9ROSI, V4S6S0_9ROSI, V4SVW9_9ROSI, V4TTY0_9ROSI, V4UU39_9ROSI
Mixed, incl. AWPM-19-like, and Multicellular organism growth: V4RN40_9ROSI, V4SMD9_9ROSI, V4STH6_9ROSI, V4T651_9ROSI, V4TAA7_9ROSI, V4UC27_9ROSI
Mostly uncharacterized, incl. Retrotransposon Copia-like, N-terminal, and Domain of unknown function DUF659: V4RRB6_9ROSI, V4SFH1_9ROSI, V4SMT7_9ROSI, V4T215_9ROSI, V4T7B6_9ROSI, V4TIR9_9ROSI, V4TJD6_9ROSI, V4TLD3_9ROSI, V4TNX7_9ROSI, V4TP42_9ROSI, V4TYC4_9ROSI, V4U1N5_9ROSI, V4U3U3_9ROSI, V4U548_9ROSI, V4U5T6_9ROSI, V4U9H6_9ROSI, V4UB83_9ROSI, V4UEQ7_9ROSI, V4UH97_9ROSI, V4UKJ5_9ROSI, V4UVS3_9ROSI
Mostly uncharacterized, incl. Protein of unknown function, DUF573, and Pla a 1-like: V4T215_9ROSI, V4T7B6_9ROSI, V4TJD6_9ROSI, V4TLD3_9ROSI, V4TNX7_9ROSI, V4TYC4_9ROSI, V4U3U3_9ROSI, V4U548_9ROSI, V4U5T6_9ROSI, V4UEQ7_9ROSI, V4UVS3_9ROSI
Mixed, incl. Protein of unknown function, DUF573, and PAN-like domain: V4T215_9ROSI, V4T7B6_9ROSI, V4TJD6_9ROSI, V4TLD3_9ROSI, V4U5T6_9ROSI, V4UVS3_9ROSI
Mixed, incl. Pla a 1-like, and Domain unknown function DUF295: V4TNX7_9ROSI, V4TYC4_9ROSI, V4U3U3_9ROSI, V4U548_9ROSI, V4UEQ7_9ROSI
Mixed, incl. Domain of unknown function DUF659, and Retrotransposon Copia-like, N-terminal: V4SFH1_9ROSI, V4TP42_9ROSI, V4U1N5_9ROSI, V4U9H6_9ROSI, V4UB83_9ROSI
Mixed, incl. DYW family of nucleic acid deaminases, and PPR repeat: V4RW11_9ROSI, V4S2E6_9ROSI, V4S4J7_9ROSI, V4S664_9ROSI, V4S6Z0_9ROSI, V4S8D2_9ROSI, V4SAK0_9ROSI, V4SCV0_9ROSI, V4SEH7_9ROSI, V4SIK3_9ROSI, V4SKC8_9ROSI, V4SL00_9ROSI, V4SLK9_9ROSI, V4ST58_9ROSI, V4SXG7_9ROSI, V4SY17_9ROSI, V4T0B3_9ROSI, V4T0H1_9ROSI, V4T155_9ROSI, V4T1L0_9ROSI, V4T341_9ROSI, V4T5I4_9ROSI, V4T7M3_9ROSI, V4TAC8_9ROSI, V4TBX8_9ROSI, V4TEK7_9ROSI, V4TIF6_9ROSI, V4TKE6_9ROSI, V4TKR2_9ROSI, V4TMY9_9ROSI, V4TNH4_9ROSI, V4TPU5_9ROSI, V4TQ48_9ROSI, V4TSL2_9ROSI, V4TVZ6_9ROSI, V4U1I5_9ROSI, V4U2N0_9ROSI, V4U3B3_9ROSI, V4U434_9ROSI, V4U7P8_9ROSI, V4UCW5_9ROSI, V4UE74_9ROSI, V4UJD1_9ROSI, V4UPF5_9ROSI, V4UQ29_9ROSI, V4V456_9ROSI, V4V7A4_9ROSI, V4VBP5_9ROSI, V4VTU8_9ROSI, V4VY55_9ROSI, V4W125_9ROSI, V4W258_9ROSI, V4W3Z8_9ROSI, V4W744_9ROSI
Mostly uncharacterized, incl. DYW family of nucleic acid deaminases, and INO80 complex, subunit Ies2: V4RW11_9ROSI, V4S2E6_9ROSI, V4S4J7_9ROSI, V4S664_9ROSI, V4S6Z0_9ROSI, V4S8D2_9ROSI, V4SAK0_9ROSI, V4SCV0_9ROSI, V4SEH7_9ROSI, V4SIK3_9ROSI, V4SKC8_9ROSI, V4SL00_9ROSI, V4SLK9_9ROSI, V4ST58_9ROSI, V4SXG7_9ROSI, V4SY17_9ROSI, V4T0B3_9ROSI, V4T155_9ROSI, V4T1L0_9ROSI, V4T341_9ROSI, V4T5I4_9ROSI, V4T7M3_9ROSI, V4TIF6_9ROSI, V4TKE6_9ROSI, V4TMY9_9ROSI, V4TNH4_9ROSI, V4TPU5_9ROSI, V4TSL2_9ROSI, V4U1I5_9ROSI, V4U2N0_9ROSI, V4U3B3_9ROSI, V4U7P8_9ROSI, V4UE74_9ROSI, V4UJD1_9ROSI, V4UPF5_9ROSI, V4UQ29_9ROSI, V4VTU8_9ROSI, V4W125_9ROSI, V4W744_9ROSI
Mixed, incl. DYW family of nucleic acid deaminases, and INO80 complex, subunit Ies2: V4S2E6_9ROSI, V4S664_9ROSI, V4S6Z0_9ROSI, V4S8D2_9ROSI, V4SAK0_9ROSI, V4SCV0_9ROSI, V4SEH7_9ROSI, V4SKC8_9ROSI, V4T0B3_9ROSI, V4T1L0_9ROSI, V4T341_9ROSI, V4T5I4_9ROSI, V4T7M3_9ROSI, V4TIF6_9ROSI, V4TKE6_9ROSI, V4TMY9_9ROSI, V4TPU5_9ROSI, V4U1I5_9ROSI, V4U2N0_9ROSI, V4UPF5_9ROSI, V4VTU8_9ROSI, V4W125_9ROSI
Mostly uncharacterized, incl. INO80 complex, subunit Ies2, and DEUBAD domain: V4S2E6_9ROSI, V4S664_9ROSI, V4S6Z0_9ROSI, V4SCV0_9ROSI, V4SKC8_9ROSI, V4T0B3_9ROSI, V4T1L0_9ROSI, V4T341_9ROSI, V4T5I4_9ROSI, V4T7M3_9ROSI, V4TKE6_9ROSI, V4U1I5_9ROSI, V4UPF5_9ROSI, V4VTU8_9ROSI, V4W125_9ROSI
Mixed, incl. Long-day photoperiodism, and Est1/Ebs1-like: V4RR73_9ROSI, V4RXG5_9ROSI, V4S9B6_9ROSI, V4SJ01_9ROSI, V4SQI6_9ROSI, V4SXJ3_9ROSI, V4T0E2_9ROSI, V4T3N4_9ROSI, V4TN11_9ROSI, V4TWA8_9ROSI, V4TXX9_9ROSI, V4TY28_9ROSI, V4UJV6_9ROSI, V4UPD6_9ROSI, V4VCI6_9ROSI, V4VPY0_9ROSI, V4W0Z6_9ROSI
Mixed, incl. Dehydrodolichyl diphosphate synthase activity, and FCERI mediated MAPK activation: V4S664_9ROSI, V4SKC8_9ROSI, V4T7M3_9ROSI, V4UPF5_9ROSI, V4VTU8_9ROSI
Sterile alpha motif., and DYW domain: V4T0B3_9ROSI, V4T1L0_9ROSI, V4T341_9ROSI, V4TKE6_9ROSI, V4W125_9ROSI
Long-day photoperiodism: V4SQI6_9ROSI, V4T0E2_9ROSI, V4TWA8_9ROSI, V4TY28_9ROSI, V4VCI6_9ROSI, V4W0Z6_9ROSI
Mostly uncharacterized, incl. Chalcone isomerase activity, and 3-dehydroquinate synthase: V4RW11_9ROSI, V4S4J7_9ROSI, V4SLK9_9ROSI, V4ST58_9ROSI, V4SXG7_9ROSI, V4SY17_9ROSI, V4T155_9ROSI, V4TNH4_9ROSI, V4TSL2_9ROSI, V4U3B3_9ROSI, V4U7P8_9ROSI, V4UE74_9ROSI, V4UJD1_9ROSI, V4UQ29_9ROSI, V4W744_9ROSI
